Organism: Psychrosphaera aestuarii PSC101, genome GCF_017948405.1 (Gammaproteobacteria); 12 of 16 orthologous groups of one pathway present.

- RsmA, 16S rRNA A1518 and A1519 N6-dimethyltransferase RsmA/KsgA/DIM1 (COG0030; EC 2.1.1.182): J9318_RS05250 (WP_210562002.1, 283 aa)
  adenosine(1518)/adenosine(1519) in 16S rRNA + 4 S-adenosyl-L-methionine = N(6)-dimethyladenosine(1518)/N(6)-dimethyladenosine(1519) in 16S rRNA + 4 S-adenosyl-L-homocysteine + 4 H(+)
- RsmB, 16S rRNA C967 or C1407 C5-methylase, RsmB/RsmF family (COG0144; EC 2.1.1.176): J9318_RS01585 (WP_210560769.1, 434 aa)
  cytidine(967) in 16S rRNA + S-adenosyl-L-methionine = 5-methylcytidine(967) in 16S rRNA + S-adenosyl-L-homocysteine + H(+)
- RsmC, 16S rRNA G1207 or 23S rRNA G1835 methylase RsmC/RlmG (COG2813; EC 2.1.1.172;EC 2.1.1.174): J9318_RS12385 (WP_210560200.1, 359 aa), J9318_RS12660 (WP_210560251.1, 402 aa)
  guanosine(1207) in 16S rRNA + S-adenosyl-L-methionine = N(2)-methylguanosine(1207) in 16S rRNA + S-adenosyl-L-homocysteine + H(+); guanosine(1835) in 23S rRNA + S-adenosyl-L-methionine = N(2)-methylguanosine(1835) in 23S rRNA + S-adenosyl-L-homocysteine + H(+)
- RsmD, 16S rRNA G966 N2-methylase RsmD (COG0742; EC 2.1.1.171): J9318_RS13420 (WP_244731733.1, 209 aa)
  guanosine(966) in 16S rRNA + S-adenosyl-L-methionine = N(2)-methylguanosine(966) in 16S rRNA + S-adenosyl-L-homocysteine + H(+)
- RsmE, 16S rRNA U1498 N3-methylase RsmE (COG1385; EC 2.1.1.193): J9318_RS10080 (WP_210559799.1, 243 aa)
  uridine(1498) in 16S rRNA + S-adenosyl-L-methionine = N(3)-methyluridine(1498) in 16S rRNA + S-adenosyl-L-homocysteine + H(+)
- RsmG, 16S rRNA G527 N7-methylase RsmG (COG0357; EC 2.1.1.170): J9318_RS01440 (WP_210560743.1, 211 aa)
  guanosine(527) in 16S rRNA + S-adenosyl-L-methionine = N(7)-methylguanosine(527) in 16S rRNA + S-adenosyl-L-homocysteine
- RmsH, 16S rRNA C1402 N4-methylase RsmH (COG0275; EC 2.1.1.199): J9318_RS04280 (WP_210561553.1, 311 aa)
  cytidine(1402) in 16S rRNA + S-adenosyl-L-methionine = N(4)-methylcytidine(1402) in 16S rRNA + S-adenosyl-L-homocysteine + H(+)
- RsmI, 16S rRNA C1402 (ribose-2'-O) methylase RsmI (COG0313; EC 2.1.1.198): J9318_RS03815 (WP_210562353.1, 278 aa)
  cytidine(1402) in 16S rRNA + S-adenosyl-L-methionine = 2'-O-methylcytidine(1402) in 16S rRNA + S-adenosyl-L-homocysteine + H(+)
- RimM, 16S rRNA maturation factor RimM (COG0806): J9318_RS04400 (WP_210561625.1, 179 aa)
- RsuA, 16S rRNA U516 or 23S rRNA U2605 pseudouridylate synthase RsuA (COG1187; EC 5.4.99.19): J9318_RS07530 (WP_210559336.1, 231 aa), J9318_RS08130 (WP_210559446.1, 288 aa)
  uridine(516) in 16S rRNA = pseudouridine(516) in 16S rRNA
- YbeY, 16S rRNA maturation RNase YbeY (COG0319): J9318_RS09420 (WP_210559678.1, 152 aa)
- RlmE, 16S rRNA U1369 methylase RlmE/FtsJ (COG0293): J9318_RS11620 (WP_210560082.1, 209 aa)
Not found in this genome: IMP4 (COG2136), Nop10 (COG2260), Tsr3 (COG2042), GAR1 (COG3277)

Pathway or system: 16S rRNA modification.
